One subsystem of eciYali (ecModels, model), a genome-scale metabolic model of Yarrowia lipolytica CLIB122: 100 reactions and 39 genes.

1. N-formyl-L-kynurenine amidohydrolase, EC 3.5.1.9
   H2O + N-formyl-L-kynurenine → formate + H+ + L-kynurenine  (cytoplasm)
   Genes: YALI0C06732g or YALI0E03806g
   Note: Reaction included due to orthology with S. cerevisiae gene, added by getModelFromHomology

2. formate dehydrogenase (arm)
   formate + NAD → pmet_y000445  (cytoplasm)
   Genes: YALI0A12353g or YALI0B19976g or YALI0B22506g or YALI0C08074g or YALI0C14344g or YALI0E14256g or YALI0E15840g or YALI0F13937g or YALI0F15983g or YALI0F28765g

3. formate dehydrogenase (No1)
   pmet_y000445 + 4.9603e-05 prot_Q6CH50 → carbon dioxide + NADH  (cytoplasm)
   Genes: YALI0A12353g

4. formate dehydrogenase (No2)
   pmet_y000445 + 4.9603e-05 prot_Q6CDZ5 → carbon dioxide + NADH  (cytoplasm)
   Genes: YALI0B19976g

5. formate dehydrogenase (No3)
   pmet_y000445 + 4.9603e-05 prot_Q6CDN8 → carbon dioxide + NADH  (cytoplasm)
   Genes: YALI0B22506g

6. formate dehydrogenase (No4)
   pmet_y000445 + 4.9603e-05 prot_Q6CCN0 → carbon dioxide + NADH  (cytoplasm)
   Genes: YALI0C08074g

7. formate dehydrogenase (No5)
   pmet_y000445 + 4.9603e-05 prot_Q6CBY8 → carbon dioxide + NADH  (cytoplasm)
   Genes: YALI0C14344g

8. formate dehydrogenase (No6)
   pmet_y000445 + 4.9603e-05 prot_Q6C5X6 → carbon dioxide + NADH  (cytoplasm)
   Genes: YALI0E14256g

9. formate dehydrogenase (No7)
   pmet_y000445 + 4.9603e-05 prot_Q6C5R4 → carbon dioxide + NADH  (cytoplasm)
   Genes: YALI0E15840g

10. formate dehydrogenase (No8)
   pmet_y000445 + 4.9603e-05 prot_Q6C1S2 → carbon dioxide + NADH  (cytoplasm)
   Genes: YALI0F13937g

11. formate dehydrogenase (No9)
   pmet_y000445 + 4.9603e-05 prot_Q6C1I4 → carbon dioxide + NADH  (cytoplasm)
   Genes: YALI0F15983g

12. formate dehydrogenase (No10)
   pmet_y000445 + 4.9603e-05 prot_Q6C009 → carbon dioxide + NADH  (cytoplasm)
   Genes: YALI0F28765g

13. acetyl-CoA C-acetyltransferase (No1)
   2 acetyl-CoA + 3.0864e-07 prot_Q6L8K7 → acetoacetyl-CoA + coenzyme A  (cytoplasm)
   Genes: YALI0E11099g

14. catalase (arm)
   2 hydrogen peroxide → pmet_y000255  (cytoplasm)
   Genes: YALI0E34265g or YALI0E34749g or YALI0F30987g

15. catalase (No1)
   pmet_y000255 + 3.268e-10 prot_Q6C3J7 → 2 H2O + oxygen  (cytoplasm)
   Genes: YALI0E34265g

16. catalase (No2)
   pmet_y000255 + 3.268e-10 prot_Q6C3H7 → 2 H2O + oxygen  (cytoplasm)
   Genes: YALI0E34749g

17. catalase (No3)
   pmet_y000255 + 3.268e-10 prot_Q6BZT7 → 2 H2O + oxygen  (cytoplasm)
   Genes: YALI0F30987g

18. catalase (arm)
   2 hydrogen peroxide → pmet_y000256  (peroxisome)
   Genes: YALI0E34265g or YALI0E34749g or YALI0F30987g

19. catalase (No1)
   3.268e-10 prot_Q6C3J7 [cytoplasm] + pmet_y000256 [peroxisome] → 2 H2O [peroxisome] + oxygen [peroxisome]
   Genes: YALI0E34265g

20. catalase (No2)
   3.268e-10 prot_Q6C3H7 [cytoplasm] + pmet_y000256 [peroxisome] → 2 H2O [peroxisome] + oxygen [peroxisome]
   Genes: YALI0E34749g

21. catalase (No3)
   3.268e-10 prot_Q6BZT7 [cytoplasm] + pmet_y000256 [peroxisome] → 2 H2O [peroxisome] + oxygen [peroxisome]
   Genes: YALI0F30987g

22. glutamine synthetase (No1)
   ammonium + ATP + L-glutamate + 5.2709e-06 prot_Q6C3E0 → ADP + H+ + L-glutamine + phosphate  (cytoplasm)
   Genes: YALI0F00506g

23. malate synthase (arm)
   acetyl-CoA + glyoxylate + H2O → pmet_y000717  (peroxisome)
   Genes: YALI0D19140g or YALI0E15708g

24. malate synthase (No1)
   1.7253e-06 prot_Q6C8J4 [cytoplasm] + pmet_y000717 [peroxisome] → (S)-malate [peroxisome] + coenzyme A [peroxisome] + H+ [peroxisome]
   Genes: YALI0D19140g

25. malate dehydrogenase, peroxisomal (arm)
   (S)-malate + NAD → pmet_y000715  (peroxisome)
   Genes: YALI0D16753g or YALI0E14190g

26. malate dehydrogenase, peroxisomal (No1)
   1.5432e-05 prot_Q6C8V3 [cytoplasm] + pmet_y000715 [peroxisome] → H+ [peroxisome] + NADH [peroxisome] + oxaloacetate [peroxisome]
   Genes: YALI0D16753g

27. citrate synthase, peroxisomal (No1)
   acetyl-CoA [peroxisome] + H2O [peroxisome] + oxaloacetate [peroxisome] + 9.2902e-06 prot_Q6C793 [cytoplasm] → coenzyme A [peroxisome] + H+ [peroxisome] + citrate [peroxisome]
   Genes: YALI0E02684g

28. malate dehydrogenase, peroxisomal (reversible) (arm)
   H+ + NADH + oxaloacetate → pmet_y000715_REV  (peroxisome)
   Genes: YALI0D16753g or YALI0E14190g

29. malate dehydrogenase, peroxisomal (reversible) (No1)
   3.2413e-08 prot_Q6C8V3 [cytoplasm] + pmet_y000715_REV [peroxisome] → (S)-malate [peroxisome] + NAD [peroxisome]
   Genes: YALI0D16753g

30. malate dehydrogenase, peroxisomal (reversible) (No2)
   3.2413e-08 prot_Q6C5X9 [cytoplasm] + pmet_y000715_REV [peroxisome] → (S)-malate [peroxisome] + NAD [peroxisome]
   Genes: YALI0E14190g

31. malate dehydrogenase, peroxisomal (No2)
   1.5432e-05 prot_Q6C5X9 [cytoplasm] + pmet_y000715 [peroxisome] → H+ [peroxisome] + NADH [peroxisome] + oxaloacetate [peroxisome]
   Genes: YALI0E14190g

32. malate synthase (No2)
   1.7253e-06 prot_Q6C5R9 [cytoplasm] + pmet_y000717 [peroxisome] → (S)-malate [peroxisome] + coenzyme A [peroxisome] + H+ [peroxisome]
   Genes: YALI0E15708g

33. methylisocitrate lyase (arm)
   (2S,3R)-3-hydroxybutane-1,2,3-tricarboxylic acid → pmet_y000734  (mitochondrion)
   Genes: YALI0C16885g or YALI0F31999g

34. methylisocitrate lyase (No1)
   1.1261e-05 prot_P41555 [cytoplasm] + pmet_y000734 [mitochondrion] → pyruvate [mitochondrion] + succinate [mitochondrion]
   Genes: YALI0C16885g

35. pyruvate dehydrogenase (No1)
   coenzyme A [mitochondrion] + NAD [mitochondrion] + pyruvate [mitochondrion] + 3.9739e-06 prot_Q6C8C6 [cytoplasm] + 3.9739e-06 prot_Q6C0Y7 [cytoplasm] + 3.9739e-06 prot_Q6C4G4 [cytoplasm] + 3.9739e-06 prot_Q6C812 [cytoplasm] + 3.9739e-06 prot_Q6CF67 [cytoplasm] → acetyl-CoA [mitochondrion] + carbon dioxide [mitochondrion] + NADH [mitochondrion]
   Genes: YALI0E27005g and YALI0F20702g and YALI0D20768g and YALI0B09845g and YALI0D23683g

36. acetyl-CoA C-acetyltransferase (No1)
   2 acetyl-CoA [mitochondrion] + 3.0864e-07 prot_Q6L8K7 [cytoplasm] → acetoacetyl-CoA [mitochondrion] + coenzyme A [mitochondrion]
   Genes: YALI0E11099g

37. citrate synthase (No1)
   acetyl-CoA [mitochondrion] + H2O [mitochondrion] + oxaloacetate [mitochondrion] + 9.2902e-06 prot_Q6C793 [cytoplasm] → citrate [mitochondrion] + coenzyme A [mitochondrion] + H+ [mitochondrion]
   Genes: YALI0E02684g

38. citrate to cis-aconitate(3-) (arm)
   citrate → pmet_y000302  (mitochondrion)
   Genes: YALI0D09361g or YALI0E14949g

39. citrate to cis-aconitate(3-) (No1)
   5.2411e-05 prot_Q6C9P6 [cytoplasm] + pmet_y000302 [mitochondrion] → cis-aconitate [mitochondrion] + H2O [mitochondrion]
   Genes: YALI0D09361g

40. cis-aconitate(3-) to isocitrate (arm)
   cis-aconitate + H2O → pmet_y000280  (mitochondrion)
   Genes: YALI0D09361g or YALI0E14949g

41. cis-aconitate(3-) to isocitrate (No1)
   pmet_y000280 [mitochondrion] + 8.4175e-05 prot_Q6C9P6 [cytoplasm] → isocitrate [mitochondrion]
   Genes: YALI0D09361g

42. cis-aconitate(3-) to isocitrate (reversible) (arm)
   isocitrate → pmet_y000280_REV  (mitochondrion)
   Genes: YALI0D09361g or YALI0E14949g

43. cis-aconitate(3-) to isocitrate (reversible) (No1)
   0.00025253 prot_Q6C9P6 [cytoplasm] + pmet_y000280_REV [mitochondrion] → cis-aconitate [mitochondrion] + H2O [mitochondrion]
   Genes: YALI0D09361g

44. citrate to cis-aconitate(3-) (reversible) (arm)
   cis-aconitate + H2O → pmet_y000302_REV  (mitochondrion)
   Genes: YALI0D09361g or YALI0E14949g

45. citrate to cis-aconitate(3-) (reversible) (No1)
   8.4175e-05 prot_Q6C9P6 [cytoplasm] + pmet_y000302_REV [mitochondrion] → citrate [mitochondrion]
   Genes: YALI0D09361g

46. citrate to cis-aconitate(3-) (reversible) (No2)
   8.4175e-05 prot_Q6C5V2 [cytoplasm] + pmet_y000302_REV [mitochondrion] → citrate [mitochondrion]
   Genes: YALI0E14949g

47. cis-aconitate(3-) to isocitrate (reversible) (No2)
   0.00025253 prot_Q6C5V2 [cytoplasm] + pmet_y000280_REV [mitochondrion] → cis-aconitate [mitochondrion] + H2O [mitochondrion]
   Genes: YALI0E14949g

48. cis-aconitate(3-) to isocitrate (No2)
   pmet_y000280 [mitochondrion] + 8.4175e-05 prot_Q6C5V2 [cytoplasm] → isocitrate [mitochondrion]
   Genes: YALI0E14949g

49. citrate to cis-aconitate(3-) (No2)
   5.2411e-05 prot_Q6C5V2 [cytoplasm] + pmet_y000302 [mitochondrion] → cis-aconitate [mitochondrion] + H2O [mitochondrion]
   Genes: YALI0E14949g

50. methylisocitrate lyase (No2)
   7.8914e-05 prot_Q6BZP5 [cytoplasm] + pmet_y000734 [mitochondrion] → pyruvate [mitochondrion] + succinate [mitochondrion]
   Genes: YALI0F31999g

51. tetrahydrofolate aminomethyltransferase (No1)
   5,10-methenyl-THF [mitochondrion] + H2O [mitochondrion] + 3.0899e-07 prot_Q6C340 [cytoplasm] + 3.0899e-07 prot_Q6C7J7 [cytoplasm] + 3.0899e-07 prot_Q6C8C6 [cytoplasm] + 3.0899e-07 prot_Q6CHE0 [cytoplasm] → 5-formyltetrahydrofolic acid [mitochondrion] + H+ [mitochondrion]
   Genes: YALI0E00242g and YALI0F02849g and YALI0D20768g and YALI0A09856g

52. 2-methylcitrate synthase (No1)
   H2O [mitochondrion] + oxaloacetate [mitochondrion] + propionyl-CoA [mitochondrion] + 1.2041e-06 prot_Q6C793 [cytoplasm] → 2-methylcitrate [mitochondrion] + coenzyme A [mitochondrion] + H+ [mitochondrion]
   Genes: YALI0E02684g

53. alanine glyoxylate aminotransferase (No1)
   glyoxylate + L-alanine + 2.1204e-06 prot_Q6C5N1 → L-glycine + pyruvate  (cytoplasm)
   Genes: YALI0E16643g

54. glycine hydroxymethyltransferase (reversible) (arm)
   5,10-methylenetetrahydrofolate + H2O + L-glycine → pmet_y000502_REV  (cytoplasm)
   Genes: YALI0D22484g or YALI0E16346g

55. glycine hydroxymethyltransferase (reversible) (No1)
   1.7581e-05 prot_Q6C859 + pmet_y000502_REV → L-serine + THF  (cytoplasm)
   Genes: YALI0D22484g

56. glycine hydroxymethyltransferase (arm)
   L-serine + THF → pmet_y000502  (cytoplasm)
   Genes: YALI0D22484g or YALI0E16346g

57. glycine hydroxymethyltransferase (No1)
   pmet_y000502 + 1.8519e-05 prot_Q6C859 → 5,10-methylenetetrahydrofolate + H2O + L-glycine  (cytoplasm)
   Genes: YALI0D22484g

58. glycine hydroxymethyltransferase (No2)
   pmet_y000502 + 1.8519e-05 prot_Q6C5P5 → 5,10-methylenetetrahydrofolate + H2O + L-glycine  (cytoplasm)
   Genes: YALI0E16346g

59. glycine hydroxymethyltransferase (reversible) (No2)
   1.7581e-05 prot_Q6C5P5 + pmet_y000502_REV → L-serine + THF  (cytoplasm)
   Genes: YALI0E16346g

60. citrate to cis-aconitate(3-), cytoplasmic (arm)
   citrate → pmet_y000303  (cytoplasm)
   Genes: YALI0D09361g or YALI0E14949g

61. citrate to cis-aconitate(3-), cytoplasmic (No1)
   5.2411e-05 prot_Q6C9P6 + pmet_y000303 → cis-aconitate + H2O  (cytoplasm)
   Genes: YALI0D09361g

62. cis-aconitate(3-) to isocitrate (arm)
   cis-aconitate + H2O → pmet_y002305  (cytoplasm)
   Genes: YALI0D09361g or YALI0E14949g

63. cis-aconitate(3-) to isocitrate (No1)
   8.4175e-05 prot_Q6C9P6 + pmet_y002305 → isocitrate  (cytoplasm)
   Genes: YALI0D09361g

64. isocitrate lyase (arm)
   isocitrate → pmet_y000662  (cytoplasm)
   Genes: YALI0C16885g or YALI0F31999g

65. isocitrate lyase (No1)
   pmet_y000662 + 3.2951e-05 prot_P41555 → glyoxylate + succinate  (cytoplasm)
   Genes: YALI0C16885g

66. malate synthase (arm)
   acetyl-CoA + glyoxylate + H2O → pmet_y000716  (cytoplasm)
   Genes: YALI0D19140g or YALI0E15708g

67. malate synthase (No1)
   pmet_y000716 + 1.7253e-06 prot_Q6C8J4 → (S)-malate + coenzyme A + H+  (cytoplasm)
   Genes: YALI0D19140g

68. malate dehydrogenase, cytoplasmic (No1)
   (S)-malate + NAD + 1.5432e-05 prot_Q6C5X9 → H+ + NADH + oxaloacetate  (cytoplasm)
   Genes: YALI0E14190g

69. malate dehydrogenase, cytoplasmic (reversible) (No1)
   H+ + NADH + oxaloacetate + 3.2413e-08 prot_Q6C5X9 → (S)-malate + NAD  (cytoplasm)
   Genes: YALI0E14190g

70. malate synthase (No2)
   pmet_y000716 + 1.7253e-06 prot_Q6C5R9 → (S)-malate + coenzyme A + H+  (cytoplasm)
   Genes: YALI0E15708g

71. isocitrate lyase (No2)
   pmet_y000662 + 7.8914e-05 prot_Q6BZP5 → glyoxylate + succinate  (cytoplasm)
   Genes: YALI0F31999g

72. cis-aconitate(3-) to isocitrate (reversible) (arm)
   isocitrate → pmet_y002305_REV  (cytoplasm)
   Genes: YALI0D09361g or YALI0E14949g

73. cis-aconitate(3-) to isocitrate (reversible) (No1)
   0.00025253 prot_Q6C9P6 + pmet_y002305_REV → cis-aconitate + H2O  (cytoplasm)
   Genes: YALI0D09361g

74. citrate to cis-aconitate(3-), cytoplasmic (reversible) (arm)
   cis-aconitate + H2O → pmet_y000303_REV  (cytoplasm)
   Genes: YALI0D09361g or YALI0E14949g

75. citrate to cis-aconitate(3-), cytoplasmic (reversible) (No1)
   8.4175e-05 prot_Q6C9P6 + pmet_y000303_REV → citrate  (cytoplasm)
   Genes: YALI0D09361g

76. citrate to cis-aconitate(3-), cytoplasmic (reversible) (No2)
   8.4175e-05 prot_Q6C5V2 + pmet_y000303_REV → citrate  (cytoplasm)
   Genes: YALI0E14949g

77. cis-aconitate(3-) to isocitrate (reversible) (No2)
   0.00025253 prot_Q6C5V2 + pmet_y002305_REV → cis-aconitate + H2O  (cytoplasm)
   Genes: YALI0E14949g

78. cis-aconitate(3-) to isocitrate (No2)
   8.4175e-05 prot_Q6C5V2 + pmet_y002305 → isocitrate  (cytoplasm)
   Genes: YALI0E14949g

79. citrate to cis-aconitate(3-), cytoplasmic (No2)
   5.2411e-05 prot_Q6C5V2 + pmet_y000303 → cis-aconitate + H2O  (cytoplasm)
   Genes: YALI0E14949g

80. glycine cleavage system (No1)
   L-glycine [mitochondrion] + NAD [mitochondrion] + THF [mitochondrion] + 3.0899e-07 prot_Q6C340 [cytoplasm] + 3.0899e-07 prot_Q6C7J7 [cytoplasm] + 3.0899e-07 prot_Q6C8C6 [cytoplasm] + 3.0899e-07 prot_Q6CHE0 [cytoplasm] → 5,10-methylenetetrahydrofolate [mitochondrion] + ammonium [mitochondrion] + carbon dioxide [mitochondrion] + NADH [mitochondrion]
   Genes: YALI0E00242g and YALI0F02849g and YALI0D20768g and YALI0A09856g

81. glycine hydroxymethyltransferase (reversible) (arm)
   5,10-methylenetetrahydrofolate + H2O + L-glycine → pmet_y000503_REV  (mitochondrion)
   Genes: YALI0D22484g or YALI0E16346g

82. glycine hydroxymethyltransferase (reversible) (No1)
   1.7581e-05 prot_Q6C859 [cytoplasm] + pmet_y000503_REV [mitochondrion] → L-serine [mitochondrion] + THF [mitochondrion]
   Genes: YALI0D22484g

83. glycine hydroxymethyltransferase (arm)
   L-serine + THF → pmet_y000503  (mitochondrion)
   Genes: YALI0D22484g or YALI0E16346g

84. glycine hydroxymethyltransferase (No1)
   1.8519e-05 prot_Q6C859 [cytoplasm] + pmet_y000503 [mitochondrion] → 5,10-methylenetetrahydrofolate [mitochondrion] + H2O [mitochondrion] + L-glycine [mitochondrion]
   Genes: YALI0D22484g

85. glycine-cleavage complex (lipoamide) (No1)
   H+ [mitochondrion] + L-glycine [mitochondrion] + lipoamide [mitochondrion] + 4.2801e-07 prot_Q6C340 [cytoplasm] + 4.2801e-07 prot_Q6C7J7 [cytoplasm] + 4.2801e-07 prot_Q6C8C6 [cytoplasm] + 4.2801e-07 prot_Q6CHE0 [cytoplasm] → carbon dioxide [mitochondrion] + S(8)-aminomethyldihydrolipoamide [mitochondrion]
   Genes: YALI0E00242g and YALI0F02849g and YALI0D20768g and YALI0A09856g

86. glycine-cleavage system (lipoamide) (No1)
   S(8)-aminomethyldihydrolipoamide [mitochondrion] + THF [mitochondrion] + 3.0899e-07 prot_Q6C340 [cytoplasm] + 3.0899e-07 prot_Q6C7J7 [cytoplasm] + 3.0899e-07 prot_Q6C8C6 [cytoplasm] + 3.0899e-07 prot_Q6CHE0 [cytoplasm] → 5,10-methylenetetrahydrofolate [mitochondrion] + ammonium [mitochondrion] + dihydrolipoamide [mitochondrion]
   Genes: YALI0E00242g and YALI0F02849g and YALI0D20768g and YALI0A09856g

87. glycine-cleavage complex (lipoamide) (No1)
   dihydrolipoamide [mitochondrion] + NAD [mitochondrion] + 3.0899e-07 prot_Q6C340 [cytoplasm] + 3.0899e-07 prot_Q6C7J7 [cytoplasm] + 3.0899e-07 prot_Q6C8C6 [cytoplasm] + 3.0899e-07 prot_Q6CHE0 [cytoplasm] → H+ [mitochondrion] + lipoamide [mitochondrion] + NADH [mitochondrion]
   Genes: YALI0E00242g and YALI0F02849g and YALI0D20768g and YALI0A09856g

88. oxoglutarate dehydrogenase (lipoamide) (No1)
   2-oxoglutarate [mitochondrion] + H+ [mitochondrion] + lipoamide [mitochondrion] + 4.2801e-07 prot_Q6C8C6 [cytoplasm] + 4.2801e-07 prot_Q6C3M8 [cytoplasm] + 4.2801e-07 prot_Q6C5L8 [cytoplasm] → carbon dioxide [mitochondrion] + S(8)-succinyldihydrolipoamide [mitochondrion]
   Genes: YALI0E16929g and YALI0D20768g and YALI0E33517g

89. oxoglutarate dehydrogenase (dihydrolipoamide S-succinyltransferase) (No1)
   coenzyme A [mitochondrion] + S(8)-succinyldihydrolipoamide [mitochondrion] + 3.0899e-07 prot_Q6C8C6 [cytoplasm] + 3.0899e-07 prot_Q6C3M8 [cytoplasm] + 3.0899e-07 prot_Q6C5L8 [cytoplasm] → dihydrolipoamide [mitochondrion] + succinyl-CoA [mitochondrion]
   Genes: YALI0E16929g and YALI0D20768g and YALI0E33517g

90. glycine-cleavage complex (lipoylprotein) (No1)
   H+ [mitochondrion] + L-glycine [mitochondrion] + lipoylprotein [mitochondrion] + 3.0899e-07 prot_Q6C340 [cytoplasm] + 3.0899e-07 prot_Q6C7J7 [cytoplasm] + 3.0899e-07 prot_Q6C8C6 [cytoplasm] + 3.0899e-07 prot_Q6CHE0 [cytoplasm] → carbon dioxide [mitochondrion] + S(8)-aminomethyldihydrolipoylprotein [mitochondrion]
   Genes: YALI0E00242g and YALI0F02849g and YALI0D20768g and YALI0A09856g

91. glycine-cleavage complex (lipoylprotein) (No1)
   S(8)-aminomethyldihydrolipoylprotein [mitochondrion] + THF [mitochondrion] + 3.0899e-07 prot_Q6C340 [cytoplasm] + 3.0899e-07 prot_Q6C7J7 [cytoplasm] + 3.0899e-07 prot_Q6C8C6 [cytoplasm] + 3.0899e-07 prot_Q6CHE0 [cytoplasm] → 5,10-methylenetetrahydrofolate [mitochondrion] + ammonium [mitochondrion] + dihydrolipoylprotein [mitochondrion]
   Genes: YALI0E00242g and YALI0F02849g and YALI0D20768g and YALI0A09856g

92. glycine-cleavage complex (lipoylprotein) (No1)
   dihydrolipoylprotein [mitochondrion] + NAD [mitochondrion] + 3.0899e-07 prot_Q6C340 [cytoplasm] + 3.0899e-07 prot_Q6C7J7 [cytoplasm] + 3.0899e-07 prot_Q6C8C6 [cytoplasm] + 3.0899e-07 prot_Q6CHE0 [cytoplasm] → H+ [mitochondrion] + lipoylprotein [mitochondrion] + NADH [mitochondrion]
   Genes: YALI0E00242g and YALI0F02849g and YALI0D20768g and YALI0A09856g

93. glycine hydroxymethyltransferase (No2)
   1.8519e-05 prot_Q6C5P5 [cytoplasm] + pmet_y000503 [mitochondrion] → 5,10-methylenetetrahydrofolate [mitochondrion] + H2O [mitochondrion] + L-glycine [mitochondrion]
   Genes: YALI0E16346g

94. glycine hydroxymethyltransferase (reversible) (No2)
   1.7581e-05 prot_Q6C5P5 [cytoplasm] + pmet_y000503_REV [mitochondrion] → L-serine [mitochondrion] + THF [mitochondrion]
   Genes: YALI0E16346g

95. malate dehydrogenase (arm)
   (S)-malate + NAD → pmet_y000713  (mitochondrion)
   Genes: YALI0D16753g or YALI0E14190g

96. malate dehydrogenase (No1)
   pmet_y000713 [mitochondrion] + 1.5432e-05 prot_Q6C8V3 [cytoplasm] → H+ [mitochondrion] + NADH [mitochondrion] + oxaloacetate [mitochondrion]
   Genes: YALI0D16753g

97. malate dehydrogenase (reversible) (arm)
   H+ + NADH + oxaloacetate → pmet_y000713_REV  (mitochondrion)
   Genes: YALI0D16753g or YALI0E14190g

98. malate dehydrogenase (reversible) (No1)
   3.2413e-08 prot_Q6C8V3 [cytoplasm] + pmet_y000713_REV [mitochondrion] → (S)-malate [mitochondrion] + NAD [mitochondrion]
   Genes: YALI0D16753g

99. malate dehydrogenase (reversible) (No2)
   3.2413e-08 prot_Q6C5X9 [cytoplasm] + pmet_y000713_REV [mitochondrion] → (S)-malate [mitochondrion] + NAD [mitochondrion]
   Genes: YALI0E14190g

100. malate dehydrogenase (No2)
   pmet_y000713 [mitochondrion] + 1.5432e-05 prot_Q6C5X9 [cytoplasm] → H+ [mitochondrion] + NADH [mitochondrion] + oxaloacetate [mitochondrion]
   Genes: YALI0E14190g

Genes: YALI0C06732g, YALI0E03806g, YALI0E02684g, YALI0E11099g, YALI0E16643g, YALI0E34265g, YALI0E34749g, YALI0F30987g, YALI0D09361g, YALI0E14949g, YALI0A12353g, YALI0B19976g, YALI0B22506g, YALI0C08074g, YALI0C14344g, YALI0E14256g, YALI0E15840g, YALI0F13937g, YALI0F15983g, YALI0F28765g, YALI0F00506g, YALI0E00242g, YALI0F02849g, YALI0D20768g, YALI0A09856g, YALI0D22484g, YALI0E16346g, YALI0C16885g, YALI0F31999g, YALI0D16753g, YALI0E14190g, YALI0D19140g, YALI0E15708g, YALI0E16929g, YALI0E33517g, YALI0E27005g, YALI0F20702g, YALI0B09845g, YALI0D23683g

Subsystem: Glyoxylate and dicarboxylate metabolism